Organism: Rattus norvegicus (translated from human by orthology)
Evidence: text mining, prediction, high-throughput screens or automatic expansion of pathway diagrams; not curated as such by hand

Text-mined or predicted regulation:
1. Transcription factors without a cited paper, each regulates transcription of [this gene product]: A0A8I5ZMQ8, E2f4, Esr1, Ets1, Foxa1, Hnf4a, Mitf, Prdm14, Spi1, Tfap2c [PAZAR, DoRothEA confidence D]; Egr1 [ENCODE-proximal]

Target: Atrn
Identifier: Q99J86
Protein name: Attractin